Pathway: Thiamine metabolism - Limosilactobacillus panis
KEGG pathway lpas00730
Organism: Limosilactobacillus panis (Prokaryotes > Bacteria > Bacilli > Limosilactobacillus)
Derived from the reference map by orthology, which does not show that the pathway is active here.
Class: Metabolism > Metabolism of cofactors and vitamins

Thiamine salvage pathway, HMP/HET => TMP (module M00899, complete in this genome)
1. 5-(2-Hydroxyethyl)-4-methylthiazole => 4-Methyl-5-(2-phosphooxyethyl)thiazole. ATP + 5-(2-Hydroxyethyl)-4-methylthiazole <=> ADP + 4-Methyl-5-(2-phosphooxyethyl)thiazole (R04448, EC 2.7.1.50). Catalysed by hydroxyethylthiazole kinase: thiM (KZE55_05285).
2. New starting compound: 4-Amino-5-hydroxymethyl-2-methylpyrimidine => 4-Amino-2-methyl-5-(phosphooxymethyl)pyrimidine. ATP + 4-Amino-5-hydroxymethyl-2-methylpyrimidine <=> ADP + 4-Amino-2-methyl-5-(phosphooxymethyl)pyrimidine (R03471, EC 2.7.1.49). Catalysed by hydroxymethylpyrimidine/phosphomethylpyrimidine kinase: thiD (KZE55_05280).
3. 4-Amino-2-methyl-5-(phosphooxymethyl)pyrimidine => 4-Amino-5-hydroxymethyl-2-methylpyrimidine diphosphate. ATP + 4-Amino-2-methyl-5-(phosphooxymethyl)pyrimidine <=> ADP + 4-Amino-5-hydroxymethyl-2-methylpyrimidine diphosphate (R04509, EC 2.7.4.7). Catalysed by hydroxymethylpyrimidine/phosphomethylpyrimidine kinase: thiD.
4. 4-Amino-5-hydroxymethyl-2-methylpyrimidine diphosphate + 4-Methyl-5-(2-phosphooxyethyl)thiazole => Thiamin monophosphate. 4-Amino-5-hydroxymethyl-2-methylpyrimidine diphosphate + 4-Methyl-5-(2-phosphooxyethyl)thiazole <=> Diphosphate + Thiamin monophosphate (R03223, EC 2.5.1.3). Catalysed by thiamine-phosphate pyrophosphorylase: thiE (KZE55_05275).

Further reactions
  Adenylyl-[sulfur-carrier protein] => Thiocarboxy-[sulfur-carrier protein]. [Enzyme]-S-sulfanylcysteine + Adenylyl-[sulfur-carrier protein] + Reduced acceptor <=> AMP + Thiocarboxy-[sulfur-carrier protein] + [Enzyme]-cysteine + Acceptor (R07461, EC 2.8.1.4). Catalysed by tRNA uracil 4-sulfurtransferase: thiI (KZE55_03520).
  4-Amino-5-hydroxymethyl-2-methylpyrimidine diphosphate + 2-(2-Carboxy-4-methylthiazol-5-yl)ethyl phosphate => Thiamin monophosphate. 4-Amino-5-hydroxymethyl-2-methylpyrimidine diphosphate + 2-(2-Carboxy-4-methylthiazol-5-yl)ethyl phosphate <=> Thiamin monophosphate + Diphosphate + CO2 (R10712, EC 2.5.1.3). Catalysed by thiamine-phosphate pyrophosphorylase: thiE.
  Thiamin monophosphate => Thiamine. Thiamin monophosphate + H2O <=> Thiamine + Orthophosphate (R02135, EC 3.1.3.100). Catalysed by ribosome biogenesis GTPase / thiamine phosphate phosphatase: rsgA (KZE55_06385).
  Thiamine => Thiamin diphosphate. ATP + Thiamine <=> AMP + Thiamin diphosphate (R00619, EC 2.7.6.2). Catalysed by thiamine pyrophosphokinase: KZE55_06375.
  Thiamin diphosphate => Thiamin monophosphate. Thiamin diphosphate + H2O <=> Thiamin monophosphate + Orthophosphate (R00615, EC 3.6.1.-). Catalysed by ribosome biogenesis GTPase / thiamine phosphate phosphatase: rsgA.
  Thiamin diphosphate => Thiamin triphosphate. Thiamin diphosphate + ADP <=> Thiamin triphosphate + AMP (R11319, EC 2.7.4.3). Catalysed by adenylate kinase: KZE55_07650.
  D-Glyceraldehyde 3-phosphate + Pyruvate => 1-Deoxy-D-xylulose 5-phosphate. Pyruvate + D-Glyceraldehyde 3-phosphate <=> 1-Deoxy-D-xylulose 5-phosphate + CO2 (R05636, EC 2.2.1.7). Catalysed by 1-deoxy-D-xylulose-5-phosphate synthase: KZE55_05530.
  [Enzyme]-cysteine + L-Cysteine => [Enzyme]-S-sulfanylcysteine. [Enzyme]-cysteine + L-Cysteine <=> [Enzyme]-S-sulfanylcysteine + L-Alanine (R07460, EC 2.8.1.7). Catalysed by cysteine desulfurase: KZE55_03515, KZE55_04095.

Modules complete in this genome
  Thiamine salvage pathway, HMP/HET => TMP (M00899)
